Organism: Pseudooctadecabacter jejudonensis. Proteins placed by automatic annotation (unreviewed entries).

Sub-pathway: glycerone phosphate from L-rhamnose
Step 1 of 3: L-rhamnose isomerase (EC 5.3.1.14). Genes: rhaA (PSJ8397_02040, A0A1Y5SM59)
  L-rhamnopyranose = L-rhamnulose [RHEA:23160]

Pathway: L-rhamnose degradation (carbohydrate degradation) in Pseudooctadecabacter jejudonensis.
